MapMan bin: Amino acid metabolism > biosynthesis > serine family > non-photorespiratory serine > phosphoserine phosphatase
Species: Lotus japonicus
Database: MapMan bin assignment (PLAZA 5.0)
Identifier: 4.1.4.1.3
Parent bin: Amino acid metabolism > biosynthesis > serine family > non-photorespiratory serine

Genes assigned to this bin (2):
- Lj1g0027941
- Lj1g0020192
